NAD(+) biosynthesis in Paracoccus methylarcula

Class: Cofactor biosynthesis. Proteins placed by automatic annotation (unreviewed entries).

Sub-pathway: iminoaspartate from L-aspartate (oxidase route)
Step 1 of 1: L-aspartate oxidase (EC 1.4.3.16). Genes: A7A09_017255 (A0A3R7SBX9)
  L-aspartate + O2 = iminosuccinate + H2O2 [RHEA:25876]

Sub-pathway: nicotinate D-ribonucleotide from nicotinate
Step 1 of 1: nicotinate phosphoribosyltransferase (EC 6.3.4.21). Genes: pncB (A7A09_018765, A0A3R7LGC7)
  5-phospho-alpha-D-ribose 1-diphosphate + nicotinate + ATP + H2O = nicotinate beta-D-ribonucleotide + ADP + phosphate + diphosphate [RHEA:36163]

Sub-pathway: quinolinate from L-kynurenine
Step 2 of 3: kynureninase (EC 3.7.1.3). Genes: kynU (A7A09_005805, A0A3R7LKQ7)
  L-kynurenine + H2O = anthranilate + L-alanine + H(+) [RHEA:16813]
  3-hydroxy-L-kynurenine + H2O = 3-hydroxyanthranilate + L-alanine + H(+) [RHEA:25143]

Sub-pathway: nicotinate D-ribonucleotide from quinolinate
Step 1 of 1: nicotinate-nucleotide diphosphorylase (carboxylating) (EC 2.4.2.19). Genes: nadC (A7A09_017250, A0A422QT56)
  nicotinate beta-D-ribonucleotide + CO2 + diphosphate = quinolinate + 5-phospho-alpha-D-ribose 1-diphosphate + 2 H(+) [RHEA:12733]

Sub-pathway: deamido-NAD(+) from nicotinate D-ribonucleotide
Step 1 of 1: nicotinate-nucleotide adenylyltransferase (EC 2.7.7.18). Genes: nadD (A7A09_016625, A0A3R7LIR4)
  nicotinate beta-D-ribonucleotide + ATP + H(+) = deamido-NAD(+) + diphosphate [RHEA:22860]

Sub-pathway: NAD(+) from deamido-NAD(+) (L-Gln route)
Step 1 of 1: NAD(+) synthase (glutamine-hydrolyzing) (EC 6.3.5.1). Genes: nadE (A7A09_014605, A0A3R7LH57)
  deamido-NAD(+) + L-glutamine + ATP + H2O = L-glutamate + AMP + diphosphate + NAD(+) + H(+) [RHEA:24384]
